A KEGG organism pathway
Organism: Vreelandella olivaria (Prokaryotes > Bacteria > other Gammaproteobacteria > Vreelandella)
Projected from a reference pathway through KEGG orthologs, so not all of it need apply to this organism.

Reaction sequence 1 (genes listed for only part of it):
1) 5-Phospho-alpha-D-ribose 1-diphosphate <=> 1-(5-Phospho-D-ribosyl)-ATP. 1-(5-Phospho-D-ribosyl)-ATP + Diphosphate <=> ATP + 5-Phospho-alpha-D-ribose 1-diphosphate (R01071, EC 2.4.2.17). Catalysed by ATP phosphoribosyltransferase: hisG (HORIV_26220); ATP phosphoribosyltransferase regulatory subunit: HORIV_25520, HORIV_25530.
2) 1-(5-Phospho-D-ribosyl)-ATP => Phosphoribosyl-AMP. 1-(5-Phospho-D-ribosyl)-ATP + H2O <=> Phosphoribosyl-AMP + Diphosphate (R04035, EC 3.6.1.31). Catalysed by phosphoribosyl-ATP pyrophosphohydrolase: hisE (HORIV_55620).
3) Phosphoribosyl-AMP => 5-(5-Phospho-D-ribosylaminoformimino)-1-(5-phosphoribosyl)-imidazole-4-carboxamide. Phosphoribosyl-AMP + H2O <=> 5-(5-Phospho-D-ribosylaminoformimino)-1-(5-phosphoribosyl)-imidazole-4-carboxamide (R04037, EC 3.5.4.19). Catalysed by phosphoribosyl-AMP cyclohydrolase: HORIV_36320.
4) 5-(5-Phospho-D-ribosylaminoformimino)-1-(5-phosphoribosyl)-imidazole-4-carboxamide <=> N-(5'-Phospho-D-1'-ribulosylformimino)-5-amino-1-(5''-phospho-D-ribosyl)-4-imidazolecarboxamide (R04640, EC 5.3.1.16). Catalysed by phosphoribosylformimino-5-aminoimidazole carboxamide ribotide isomerase: hisA (HORIV_57210).
5) N-(5'-Phospho-D-1'-ribulosylformimino)-5-amino-1-(5''-phospho-D-ribosyl)-4-imidazolecarboxamide => D-erythro-1-(Imidazol-4-yl)glycerol 3-phosphate. N-(5'-Phospho-D-1'-ribulosylformimino)-5-amino-1-(5''-phospho-D-ribosyl)-4-imidazolecarboxamide + L-Glutamine <=> D-erythro-1-(Imidazol-4-yl)glycerol 3-phosphate + 1-(5'-Phosphoribosyl)-5-amino-4-imidazolecarboxamide + L-Glutamate (R04558, EC 4.3.2.10). Catalysed by imidazole glycerol-phosphate synthase subunit HisF: hisF1 (HORIV_57220); imidazole glycerol-phosphate synthase subunit HisH: hisH1 (HORIV_57200).
6) D-erythro-1-(Imidazol-4-yl)glycerol 3-phosphate => 3-(Imidazol-4-yl)-2-oxopropyl phosphate. D-erythro-1-(Imidazol-4-yl)glycerol 3-phosphate <=> 3-(Imidazol-4-yl)-2-oxopropyl phosphate + H2O (R03457, EC 4.2.1.19). Catalysed by imidazoleglycerol-phosphate dehydratase: HORIV_57190.
7) 3-(Imidazol-4-yl)-2-oxopropyl phosphate <=> L-Histidinol phosphate. L-Histidinol phosphate + 2-Oxoglutarate <=> 3-(Imidazol-4-yl)-2-oxopropyl phosphate + L-Glutamate (R03243, EC 2.6.1.9). Catalysed by histidinol-phosphate aminotransferase: HORIV_23210, HORIV_57350.
8) L-Histidinol phosphate => L-Histidinol. Reaction R03013. No gene is listed for this step.
9) L-Histidinol => L-Histidinal. L-Histidinol + NAD+ <=> L-Histidinal + NADH + H+ (R03012, EC 1.1.1.23). Catalysed by histidinol dehydrogenase: hisD (HORIV_26230).
10) L-Histidinal => L-Histidine. L-Histidinal + H2O + NAD+ <=> L-Histidine + NADH + H+ (R01163, EC 1.1.1.23). Catalysed by histidinol dehydrogenase: hisD.

Reaction sequence 2 (genes listed for only part of it):
1) L-Histidine => Urocanate. L-Histidine <=> Urocanate + Ammonia (R01168, EC 4.3.1.3). Catalysed by histidine ammonia-lyase: HORIV_23570, HORIV_23310.
2) Urocanate => 4-Imidazolone-5-propanoate. 4-Imidazolone-5-propanoate <=> Urocanate + H2O (R02914, EC 4.2.1.49). Catalysed by urocanate hydratase: HORIV_23540.
3) 4-Imidazolone-5-propanoate => N-Formimino-L-glutamate. 4-Imidazolone-5-propanoate + H2O <=> N-Formimino-L-glutamate (R02288, EC 3.5.2.7). Catalysed by imidazolonepropionase: HORIV_23610.
4) N-Formimino-L-glutamate => N-Formyl-L-glutamate. Reaction R02286. No gene is listed for this step.
5) N-Formyl-L-glutamate => L-Glutamate. Reaction R00525. No gene is listed for this step.

Further reactions:
Imidazole-4-acetaldehyde => Imidazole-4-acetate. Imidazole-4-acetaldehyde + NAD+ + H2O <=> Imidazole-4-acetate + NADH + H+ (R04065, EC 1.2.1.3). Catalysed by aldehyde dehydrogenase (NAD+): HORIV_72090, HORIV_70330.

Compounds on the reference map, across all species:
L-Glutamate; 2-Oxoglutarate; L-Aspartate; 5-Phospho-alpha-D-ribose 1-diphosphate; L-Histidine; Carnosine; Histamine; N-Formimino-L-glutamate; Urocanate; L-Histidinol; N-Formyl-L-aspartate; N-Formyl-L-glutamate; L-Histidinol phosphate; N(pi)-Methyl-L-histidine; beta-Alanyl-N(pi)-methyl-L-histidine; 3-(Imidazol-4-yl)-2-oxopropyl phosphate; L-Histidinal; 1-(5-Phospho-D-ribosyl)-ATP; Phosphoribosyl-AMP; Imidazole-4-acetate; Imidazol-5-yl-pyruvate; N-Formimino-L-aspartate; 4-Imidazolone-5-propanoate; 1-(5-Phosphoribosyl)imidazole-4-acetate; D-erythro-1-(Imidazol-4-yl)glycerol 3-phosphate; 1-(5'-Phosphoribosyl)-5-amino-4-imidazolecarboxamide; 5-(5-Phospho-D-ribosylaminoformimino)-1-(5-phosphoribosyl)-imidazole-4-carboxamide; N-(5'-Phospho-D-1'-ribulosylformimino)-5-amino-1-(5''-phospho-D-ribosyl)-4-imidazolecarboxamide; N-Methylhistamine; Imidazole-4-acetaldehyde; (1-Ribosylimidazole)-4-acetate; 4-Imidazolone-5-acetate; 4-(beta-Acetylaminoethyl)imidazole; Hydantoin-5-propionate; Imidazole lactate; Ergothioneine; Thiourocanic acid; 4-Oxoglutaramate; Hercynine; Methylimidazole acetaldehyde; Methylimidazoleacetic acid; N-Carbamyl-L-glutamate; Isoglutamine; Formylisoglutamine; Dihydrourocanate; S-(Hercyn-2-yl)-L-cysteine S-oxide; gamma-L-Glutamyl-S-(hercyn-2-yl)-L-cysteine S-oxide

This pathway is Histidine metabolism - Vreelandella olivaria.
KEGG pathway hol00340
Class: Metabolism > Amino acid metabolism

Modules complete in this genome:
Histidine biosynthesis, PRPP => histidine (M00026)

Related pathways:
Pentose phosphate pathway; Purine metabolism; Alanine, aspartate and glutamate metabolism
